Apoptosis - fly - Lates calcarifer (barramundi perch)
KEGG pathway lcf04214
Organism: Lates calcarifer (barramundi perch) (Eukaryotes > Animals > Fishes > other Teleostei)
Projected from a reference pathway through KEGG orthologs, so not all of it need apply to this organism.
Class: Cellular Processes > Cell growth and death

Apoptosis, or programmed cell death, is a critical factor in homeostasis in all multicellular organisms, playing a crucial role in removing excess unwanted cells without stimulation of an immune response. Caspases are the central components of the apoptotic response. In Drosophila, Dark promotes activation of the initiator caspase Dronc. Drosophila inhibitor of apoptosis protein 1 (DIAP1) inhibits Dronc and the effector caspases Drice and Dcp-1. RHG family proteins such as Rpr, Hid, Grim, Sickle, and Jafrac-2 promote cell death, in part by disrupting DIAP1's ability to inhibit caspase activity. Proapoptotic proteins such as caspases and RHG proteins are regulated through multiple pathways. The Drosophila steroid hormone ecdysone mediates cell death by controling the up-regulation of a number of proapoptotic genes. Cytotoxic stress such as DNA damage can activate P53, which in turn induces the expression of RHG genes. Eiger can initiate cell death through an IAP-sensitive cell death pathway via JNK signaling. Hid, a member of the RHG family, is negatively regulated by the epidermal growth factor (EGF) receptor-dependent survival signaling and positively regulated by the tumor suppressors Hippo, Salvador, and Warts.

## Interactions and regulation (reference wiring, genes placed by orthology)
* Key: -> activation, -| inhibition, => induced expression, =| repressed expression, --- binding, -+- dissociation, ..> indirect effect, -/- lost interaction, ... state change.
* elf1 group (elf1, elf2a, elf2b, 108883880 [ELF1_2_4]) => casp7/108895937 [CASP7]/108895947 [CASP7]
* prdx4 -| xiap
* xiap -| casp7/108895937 [CASP7]/108895947 [CASP7]; traf4a
* casp7/108895937 [CASP7]/108895947 [CASP7] -| lmnl3/lmnb1/108900682 [LMNB]; 108889830 [EIF5]/108902181 [EIF5]; parp1
* traf4a -> map3k5/si:ch211-1i11.3
* map3k5/si:ch211-1i11.3 -> mapk8b group (mapk8b, mapk10, mapk8a, mapk9) (indirect effect)
* mapk8b group -> jun/108883834 [JUN] (phosphorylation)
* jun/108883834 [JUN] => dusp10
* dusp10 -| mapk8b group
* eif2ak3 -> atf4b/atf4a
* atf4b/atf4a -| xiap (repression)
* 108892481 [HTRA2] -| xiap
* casp10/casp8 -> casp7/108895937 [CASP7]/108895947 [CASP7]
* egfra/108894667 [EGFR] -> kras/zgc:55558
* kras/zgc:55558 -> braf
* braf -> mapk3/mapk1
* the complex of stk3 + sav1 + lats1/lats2 -| xiap (repression)
* atm -> tp63
* atr -> tp63
* traf6 -> the complex of tab2 + map3k7/108897885 [MAP3K7]
* map3k7/108897885 [MAP3K7] -> map2k7 (phosphorylation)
* map2k7 -> mapk8b group (phosphorylation)

## Genes
* apaf1 (108889265): apoptotic protease-activating factor [K02084]
* boka (108878994): Bcl-2-related ovarian killer protein [K02561]
* 108883475: Bcl-2-related ovarian killer protein [K02561]
* traf6 (108887802): TNF receptor-associated factor 6 isoform X1 [K03175; EC 2.3.2.27]
* 108889830: eukaryotic translation initiation factor 5 [K03262]
* 108902181: eukaryotic translation initiation factor 5 [K03262]
* prdx4 (108894020): peroxiredoxin-4 [K03386; EC 1.11.1.24]
* egfra (108883329): epidermal growth factor receptor [K04361; EC 2.7.10.1]
* 108894667: melanoma receptor tyrosine-protein kinase [K04361; EC 2.7.10.1]
* braf (108897545): serine/threonine-protein kinase B-raf isoform X1 [K04365; EC 2.7.11.1]
* mapk3 (108881026): mitogen-activated protein kinase 3 [K04371; EC 2.7.11.24]
* mapk1 (108891348): mitogen-activated protein kinase 1 [K04371; EC 2.7.11.24]
* atf4b (108877649): cyclic AMP-dependent transcription factor ATF-4 [K04374]
* atf4a (108889058): cyclic AMP-dependent transcription factor ATF-4 [K04374]
* 108895937: caspase-3 [K04397; EC 3.4.22.60]
* 108895947: caspase-3 [K04397; EC 3.4.22.60]
* casp7 (108898722): caspase-7 [K04397; EC 3.4.22.60]
* casp10 (108881527): caspase-8 [K04398; EC 3.4.22.61]
* casp8 (108883888): caspase-8 isoform X1 [K04398; EC 3.4.22.61]
* tab2 (108899320): TGF-beta-activated kinase 1 and MAP3K7-binding protein 2 isoform X1 [K04404]
* stk3 (108898178): serine/threonine kinase 3 [K04412]
* map3k5 (108888903): mitogen-activated protein kinase kinase kinase 5 [K04426; EC 2.7.11.25]
* si:ch211-1i11.3 (108899499): mitogen-activated protein kinase kinase kinase 5 isoform X1 [K04426; EC 2.7.11.25]
* 108897885: LOW QUALITY PROTEIN: mitogen-activated protein kinase kinase kinase 7-like [K04427; EC 2.7.11.25]
* map3k7 (108899288): LOW QUALITY PROTEIN: mitogen-activated protein kinase kinase kinase 7 [K04427; EC 2.7.11.25]
* map2k7 (108875834): dual specificity mitogen-activated protein kinase kinase 7 isoform X1 [K04431; EC 2.7.12.2]
* mapk8b (108873059): mitogen-activated protein kinase 8 isoform X3 [K04440; EC 2.7.11.24]
* mapk10 (108874078): mitogen-activated protein kinase 10 isoform X1 [K04440; EC 2.7.11.24]
* mapk8a (108888287): mitogen-activated protein kinase 8 isoform X1 [K04440; EC 2.7.11.24]
* mapk9 (108899231): LOW QUALITY PROTEIN: mitogen-activated protein kinase 9 [K04440; EC 2.7.11.24]
* jun (108879142): transcription factor AP-1 isoform X2 [K04448]
* 108883834: transcription factor Jun [K04448]
* xiap (108882775): E3 ubiquitin-protein ligase XIAP [K04725; EC 2.3.2.27]
* aifm1 (108893607): apoptosis-inducing factor 1 [K04727; EC 1.-.-.-]
* atm (108873779): LOW QUALITY PROTEIN: serine-protein kinase ATM [K04728; EC 2.7.11.1]
* tspo (108889360): translocator protein [K05770]
* mfn2 (108900504): mitofusin-2 [K06030; EC 3.6.5.-]
* atr (108874985): LOW QUALITY PROTEIN: serine/threonine-protein kinase ATR [K06640; EC 2.7.11.1]
* lmnl3 (108880527): lamin L3 isoform X1 [K07611]
* lmnb1 (108881536): lamin-B1 [K07611]
* 108900682: LOW QUALITY PROTEIN: lamin-B2-like [K07611]
* kras (108875379): GTPase KRas isoform X1 [K07827]
* zgc:55558 (108881007): GTPase KRas [K07827]
* rhot1b (108875949): mitochondrial Rho GTPase 1b isoform X1 [K07870; EC 3.6.5.-]
* 108879324: mitochondrial Rho GTPase 1-A [K07870; EC 3.6.5.-]
* rhot1a (108880327): mitochondrial Rho GTPase 1-A isoform X1 [K07870; EC 3.6.5.-]
* 108892481: serine protease HTRA2, mitochondrial [K08669; EC 3.4.21.108]
* 108872926: cytochrome c [K08738]
* 108877511: cytochrome c-a [K08738]
* 108882983: cytochrome c [K08738]
* lats1 (108888906): LOW QUALITY PROTEIN: serine/threonine-protein kinase LATS1 [K08791; EC 2.7.11.1]
* lats2 (108902452): LOW QUALITY PROTEIN: serine/threonine-protein kinase LATS2 [K08791; EC 2.7.11.1]
* eif2ak3 (108889157): eukaryotic translation initiation factor 2-alpha kinase 3 [K08860; EC 2.7.11.1]
* 108883880: E74-like factor 1/2/4 [K09428]
* elf1 (108895386): E74-like factor 1/2/4 [K09428]
* elf2a (108895515): E74-like factor 1/2/4 [K09428]
* elf2b (108900145): E74-like factor 1/2/4 [K09428]
* traf4a (108876091): TNF receptor-associated factor 4 [K09848]
* tp63 (108878963): tumor protein p63 [K10149]
* birc6 (108884801): LOW QUALITY PROTEIN: baculoviral IAP repeat-containing protein 6 [K10586; EC 2.3.2.23]
* sav1 (108886703): scaffold protein salvador [K16686]
* si:dkey-32e23.4 (108878698): dynamin-1-like protein isoform X1 [K17065; EC 3.6.5.5]
* dnm1l (108888538): dynamin-1-like protein isoform X1 [K17065; EC 3.6.5.5]
* 108890595: dynamin-1-like protein isoform X1 [K17065; EC 3.6.5.5]
* dusp10 (108873510): dual specificity protein phosphatase 10 [K20216; EC 3.1.3.16, 3.1.3.48]
* parp1 (108895621): poly [ADP-ribose] polymerase 1 [K24070; EC 2.4.2.30]
